Organism: Megasphaera paucivorans. Proteins placed by automatic annotation (unreviewed entries).

Sub-pathway: protein N(6)-(lipoyl)lysine from lipoate
Step 1 of 2: lipoate--protein ligase (EC 6.3.1.20). Genes: SAMN05660299_02161 (A0A1G9YUV3)
  L-lysyl-[lipoyl-carrier protein] + (R)-lipoate + ATP = N(6)-[(R)-lipoyl]-L-lysyl-[lipoyl-carrier protein] + AMP + diphosphate + H(+) [RHEA:49288]

Pathway: protein lipoylation via exogenous pathway (protein modification) in Megasphaera paucivorans.
